One subsystem of AGORA2 Bacillus andreraoultii KW 12, a genome-scale metabolic model of Bacillus andreraoultii KW 12, version 2.01: 14 reactions and 11 genes.

1. 1-deoxy-D-xylulose 5-phosphate synthase, EC 4.1.3.37
   Glyceraldehyde 3-phosphate + H+ + Pyruvate => CO2 + 1-deoxy-D-xylulose 5-phosphate  (cytosol)
   Genes: BN1078_RS12205

2. 1-deoxy-D-xylulose reductoisomerase, reversible, EC 1.1.1.267
   1-deoxy-D-xylulose 5-phosphate + H+ + NADPH <=> 2-C-methyl-D-erythritol 4-phosphate + NADP+  (cytosol)
   Genes: BN1078_RS15965

3. 2-C-methyl-D-erythritol 4-phosphate cytidylyltransferase, EC 2.7.7.60
   2-C-methyl-D-erythritol 4-phosphate + CTP + H+ => 4-(cytidine 5-diphospho)-2-C-methyl-D-erythritol + Diphosphate  (cytosol)
   Genes: BN1078_RS05605

4. 4-(cytidine 5-diphospho)-2-C-methyl-D-erythritol kinase, EC 2.7.1.148
   4-(cytidine 5-diphospho)-2-C-methyl-D-erythritol + ATP => 2-phospho-4-(cytidine 5-diphospho)-2-C-methyl-D-erythritol + ADP + H+  (cytosol)
   Genes: BN1078_RS00265

5. 2-C-methyl-D-erythritol 2,4-cyclodiphosphate synthase, EC 4.6.1.12
   2-phospho-4-(cytidine 5-diphospho)-2-C-methyl-D-erythritol => 2-C-methyl-D-erythritol 2,4-cyclodiphosphate + CMP  (cytosol)
   Genes: BN1078_RS05600

6. 2C-methyl-D-erythritol 2,4 cyclodiphosphate dehydratase, EC 1.17.7.1
   2-C-methyl-D-erythritol 2,4-cyclodiphosphate + NADH => 1-hydroxy-2-methyl-2-(E)-butenyl 4-diphosphate + H2O + NAD+  (cytosol)
   Genes: BN1078_RS11890

7. 1-hydroxy-2-methyl-2-(E)-butenyl 4-diphosphate reductase (dmpp), EC 1.17.1.2
   1-hydroxy-2-methyl-2-(E)-butenyl 4-diphosphate + H+ + NADH => Dimethylallyl diphosphate + H2O + NAD+  (cytosol)
   Genes: BN1078_RS11845

8. 4-hydroxy-3-methylbut-2-enyl diphosphate reductase (NADP), reversible, EC 1.17.1.2
   1-hydroxy-2-methyl-2-(E)-butenyl 4-diphosphate + H+ + NADPH <=> Dimethylallyl diphosphate + H2O + NADP+  (cytosol)
   Genes: BN1078_RS11845

9. 1-hydroxy-2-methyl-2-(E)-butenyl 4-diphosphate reductase (ipdp), EC 1.17.1.2
   1-hydroxy-2-methyl-2-(E)-butenyl 4-diphosphate + H+ + NADH => H2O + Isopentenyl diphosphate + NAD+  (cytosol)
   Genes: BN1078_RS11845

10. geranylgeranyltranstransferase, EC 2.5.1.81
   2-trans,6-trans,10-trans-geranylgeranyl diphosphate(3-) + Isopentenyl diphosphate => all-trans-Pentaprenyl diphosphate + Diphosphate  (cytosol)
   Genes: (BN1078_RS12750 or BN1078_RS15600) or (BN1078_RS15605 or BN1078_RS12740)

11. trans-pentaprenyltranstransferase, EC 2.5.1.90
   Isopentenyl diphosphate + all-trans-Pentaprenyl diphosphate => all-trans-Hexaprenyl diphosphate + Diphosphate  (cytosol)
   Genes: (BN1078_RS15600 or BN1078_RS12750) or (BN1078_RS12740 or BN1078_RS15605)

12. trans-hexaprenyltranstransferase, EC 2.5.1.30
   all-trans-Hexaprenyl diphosphate + Isopentenyl diphosphate => all-trans-Heptaprenyl diphosphate + Diphosphate  (cytosol)
   Genes: (BN1078_RS15605 or BN1078_RS12740) and (BN1078_RS12750 or BN1078_RS15600)

13. all-trans-Heptaprenyltransferase, EC 2.5.1.90
   all-trans-Heptaprenyl diphosphate + Isopentenyl diphosphate => all-trans-Octaprenyl diphosphate + Diphosphate  (cytosol)

14. isopentenyl-diphosphateNAD(P)+ oxidoreductase, EC 1.17.1.2
   1-hydroxy-2-methyl-2-(E)-butenyl 4-diphosphate + H+ + NADPH => H2O + Isopentenyl diphosphate + NADP+  (cytosol)
   Genes: BN1078_RS11845

Subsystem: Terpenoid backbone biosynthesis